N-acetylmuramate degradation in Amycolatopsis coloradensis

Class: Amino-sugar metabolism. Proteins placed by automatic annotation (unreviewed entries).

Member: N-acetylmuramic acid 6-phosphate etherase (EC 4.2.1.126). Genes: murQ (BS329_04750, A0A1R0L0H9)
  N-acetyl-D-muramate 6-phosphate + H2O = N-acetyl-D-glucosamine 6-phosphate + (R)-lactate [RHEA:26410]
